Ubiquinone biosynthesis in Endozoicomonas numazuensis

Class: Cofactor biosynthesis. Proteins placed by automatic annotation (unreviewed entries).

Member: 4-hydroxybenzoate polyprenyltransferase (EC 2.5.1.39). Genes: ubiA (GZ78_19020, A0A081NEA3)
  all-trans-octaprenyl diphosphate + 4-hydroxybenzoate = 4-hydroxy-3-(all-trans-octaprenyl)benzoate + diphosphate [RHEA:27782]
Member: 2-methoxy-6-polyprenyl-1,4-benzoquinol methylase (EC 2.1.1.201); demethylmenaquinone methyltransferase (EC 2.1.1.163). Genes: ubiE (GZ78_02550, A0A081NKH8)
  a 2-methoxy-6-(all-trans-polyprenyl)benzene-1,4-diol + S-adenosyl-L-methionine = a 5-methoxy-2-methyl-3-(all-trans-polyprenyl)benzene-1,4-diol + S-adenosyl-L-homocysteine + H(+) [RHEA:28286]
  a 2-demethylmenaquinol + S-adenosyl-L-methionine = a menaquinol + S-adenosyl-L-homocysteine + H(+) [RHEA:42640]
Member: 4-hydroxy-3-polyprenylbenzoate decarboxylase (EC 4.1.1.98). Genes: ubiD (GZ78_08460, A0A081NGZ0)
  a 4-hydroxy-3-(all-trans-polyprenyl)benzoate + H(+) = a 2-(all-trans-polyprenyl)phenol + CO2 [RHEA:41680]
Member: 3-demethylubiquinol 3-O-methyltransferase (EC 2.1.1.64); 2-polyprenyl-6-hydroxyphenol methylase (EC 2.1.1.222). Genes: ubiG (GZ78_08765, A0A081NH40)
  a 3-demethylubiquinol + S-adenosyl-L-methionine = a ubiquinol + S-adenosyl-L-homocysteine + H(+) [RHEA:44380]
  a 3-(all-trans-polyprenyl)benzene-1,2-diol + S-adenosyl-L-methionine = a 2-methoxy-6-(all-trans-polyprenyl)phenol + S-adenosyl-L-homocysteine + H(+) [RHEA:31411]
Other members. Genes: ubiK (GZ78_25785, A0A081N6H8), GZ78_15455 (A0A081NFK3), ubiB (GZ78_02540, A0A081NKH6), GZ78_05095 (A0A081NLM3), GZ78_05105 (A0A081NLM4)
